Peptidoglycan biosynthesis - Serratia marcescens WW4
KEGG pathway smw00550
Organism: Serratia marcescens WW4 (Prokaryotes > Bacteria > Enterobacteria > Serratia)
The steps and any description are KEGG's general ones. This genome's genes are matched to them by orthology.
Class: Metabolism > Glycan biosynthesis and metabolism

Peptidoglycan is a macromolecule made of long aminosugar strands cross-linked by short peptides. It forms the cell wall in bacteria surrounding the cytoplasmic membrane. The glycan strands are typically comprised of repeating N-acetylglucosamine (GlcNAc) and N-acetylmuramic acid (MurNAc) disaccharides. Each MurNAc is linked to a peptide of three to five amino acid residues. Disaccharide subunits are first assembled on the cytoplasmic side of the bacterial membrane on a polyisoprenoid anchor (lipid I and II). Polymerization of disaccharide subunits by transglycosylases and cross-linking of glycan strands by transpeptidases occur on the other side of the membrane. Bacterial cell wall biosynthesis inhibitors form a major class of antibiotics.

Reactions:
* UDP-N-acetyl-alpha-D-glucosamine => UDP-N-acetyl-3-(1-carboxyvinyl)-D-glucosamine. Phosphoenolpyruvate + UDP-N-acetyl-alpha-D-glucosamine <=> UDP-N-acetyl-3-(1-carboxyvinyl)-D-glucosamine + Orthophosphate (R00660, EC 2.5.1.7). Catalysed by UDP-N-acetylglucosamine 1-carboxyvinyltransferase: murA (SMWW4_v1c43170).
* UDP-N-acetyl-3-(1-carboxyvinyl)-D-glucosamine => UDP-N-acetylmuramate. UDP-N-acetylmuramate + NAD+ <=> UDP-N-acetyl-3-(1-carboxyvinyl)-D-glucosamine + NADH + H+ (R03191, EC 1.3.1.98). Catalysed by UDP-N-acetylmuramate dehydrogenase: murB (SMWW4_v1c02690).
* UDP-N-acetylmuramate => UDP-N-acetylmuramoyl-L-alanine. ATP + UDP-N-acetylmuramate + L-Alanine <=> ADP + Orthophosphate + UDP-N-acetylmuramoyl-L-alanine (R03193, EC 6.3.2.8). Catalysed by UDP-N-acetylmuramate--alanine ligase: murC (SMWW4_v1c07480).
* UDP-N-acetylmuramoyl-L-alanine => UDP-N-acetylmuramoyl-L-alanyl-D-glutamate. ATP + UDP-N-acetylmuramoyl-L-alanine + D-Glutamate <=> ADP + Orthophosphate + UDP-N-acetylmuramoyl-L-alanyl-D-glutamate (R02783, EC 6.3.2.9). Catalysed by UDP-N-acetylmuramoylalanine--D-glutamate ligase: murD (SMWW4_v1c07450).
* UDP-N-acetylmuramoyl-L-alanyl-gamma-D-glutamyl-L-lysine + D-Alanyl-D-alanine => UDPMurNAc(oyl-L-Ala-D-gamma-Glu-L-Lys-D-Ala-D-Ala). ATP + UDP-N-acetylmuramoyl-L-alanyl-gamma-D-glutamyl-L-lysine + D-Alanyl-D-alanine <=> ADP + Orthophosphate + UDPMurNAc(oyl-L-Ala-D-gamma-Glu-L-Lys-D-Ala-D-Ala) (R04573, EC 6.3.2.10). Catalysed by UDP-N-acetylmuramoyl-tripeptide--D-alanyl-D-alanine ligase: murF (SMWW4_v1c07430).
* UDPMurNAc(oyl-L-Ala-D-gamma-Glu-L-Lys-D-Ala-D-Ala) + di-trans,poly-cis-Undecaprenyl phosphate => MurAc(oyl-L-Ala-D-gamma-Glu-L-Lys-D-Ala-D-Ala)-diphospho-undecaprenol. UDPMurNAc(oyl-L-Ala-D-gamma-Glu-L-Lys-D-Ala-D-Ala) + di-trans,poly-cis-Undecaprenyl phosphate <=> UMP + MurAc(oyl-L-Ala-D-gamma-Glu-L-Lys-D-Ala-D-Ala)-diphospho-undecaprenol (R05629, EC 2.7.8.13). Catalysed by phospho-N-acetylmuramoyl-pentapeptide-transferase: mraY (SMWW4_v1c07440).
* MurAc(oyl-L-Ala-D-gamma-Glu-L-Lys-D-Ala-D-Ala)-diphospho-undecaprenol => Undecaprenyl-diphospho-N-acetylmuramoyl-(N-acetylglucosamine)-L-alanyl-gamma-D-glutamyl-L-lysyl-D-alanyl-D-alanine. MurAc(oyl-L-Ala-D-gamma-Glu-L-Lys-D-Ala-D-Ala)-diphospho-undecaprenol + UDP-N-acetyl-alpha-D-glucosamine <=> Undecaprenyl-diphospho-N-acetylmuramoyl-(N-acetylglucosamine)-L-alanyl-gamma-D-glutamyl-L-lysyl-D-alanyl-D-alanine + UDP (R05662, EC 2.4.1.227). Catalysed by UDP-N-acetylglucosamine--N-acetylmuramyl-(pentapeptide) pyrophosphoryl-undecaprenol N-acetylglucosamine transferase: murG (SMWW4_v1c07470).
* UDP-N-acetylmuramoyl-L-alanyl-D-glutamate => UDP-N-acetylmuramoyl-L-alanyl-gamma-D-glutamyl-meso-2,6-diaminopimelate. ATP + UDP-N-acetylmuramoyl-L-alanyl-D-glutamate + meso-2,6-Diaminoheptanedioate <=> ADP + Orthophosphate + UDP-N-acetylmuramoyl-L-alanyl-gamma-D-glutamyl-meso-2,6-diaminopimelate (R02788, EC 6.3.2.13). Catalysed by UDP-N-acetylmuramoyl-L-alanyl-D-glutamate--2,6-diaminopimelate ligase: murE (SMWW4_v1c07420).
* UDP-N-acetylmuramoyl-L-alanyl-gamma-D-glutamyl-meso-2,6-diaminopimelate + D-Alanyl-D-alanine => UDP-N-acetylmuramoyl-L-alanyl-D-glutamyl-6-carboxy-L-lysyl-D-alanyl-D-alanine. ATP + UDP-N-acetylmuramoyl-L-alanyl-gamma-D-glutamyl-meso-2,6-diaminopimelate + D-Alanyl-D-alanine <=> ADP + Orthophosphate + UDP-N-acetylmuramoyl-L-alanyl-D-glutamyl-6-carboxy-L-lysyl-D-alanyl-D-alanine (R04617, EC 6.3.2.10). Catalysed by UDP-N-acetylmuramoyl-tripeptide--D-alanyl-D-alanine ligase: murF.
* UDP-N-acetylmuramoyl-L-alanyl-D-glutamyl-6-carboxy-L-lysyl-D-alanyl-D-alanine + di-trans,poly-cis-Undecaprenyl phosphate => Undecaprenyl-diphospho-N-acetylmuramoyl-L-alanyl-D-glutamyl-meso-2,6-diaminopimeloyl-D-alanyl-D-alanine. UDP-N-acetylmuramoyl-L-alanyl-D-glutamyl-6-carboxy-L-lysyl-D-alanyl-D-alanine + di-trans,poly-cis-Undecaprenyl phosphate <=> UMP + Undecaprenyl-diphospho-N-acetylmuramoyl-L-alanyl-D-glutamyl-meso-2,6-diaminopimeloyl-D-alanyl-D-alanine (R05630, EC 2.7.8.13). Catalysed by phospho-N-acetylmuramoyl-pentapeptide-transferase: mraY.
* Undecaprenyl-diphospho-N-acetylmuramoyl-L-alanyl-D-glutamyl-meso-2,6-diaminopimeloyl-D-alanyl-D-alanine => Undecaprenyl-diphospho-N-acetylmuramoyl-(N-acetylglucosamine)-L-alanyl-D-glutamyl-meso-2,6-diaminopimeloyl-D-alanyl-D-alanine. Undecaprenyl-diphospho-N-acetylmuramoyl-L-alanyl-D-glutamyl-meso-2,6-diaminopimeloyl-D-alanyl-D-alanine + UDP-N-acetyl-alpha-D-glucosamine <=> Undecaprenyl-diphospho-N-acetylmuramoyl-(N-acetylglucosamine)-L-alanyl-D-glutamyl-meso-2,6-diaminopimeloyl-D-alanyl-D-alanine + UDP (R05032, EC 2.4.1.227). Catalysed by UDP-N-acetylglucosamine--N-acetylmuramyl-(pentapeptide) pyrophosphoryl-undecaprenol N-acetylglucosamine transferase: murG.
* UDP-N-acetyl-3-(1-carboxyvinyl)-D-glucosamine => UDP-N-acetylmuramate. UDP-N-acetylmuramate + NADP+ <=> UDP-N-acetyl-3-(1-carboxyvinyl)-D-glucosamine + NADPH + H+ (R03192, EC 1.3.1.98). Catalysed by UDP-N-acetylmuramate dehydrogenase: murB.
* D-Alanine <=> D-Alanyl-D-alanine. ATP + 2 D-Alanine <=> ADP + Orthophosphate + D-Alanyl-D-alanine (R01150, EC 6.3.2.4). Catalysed by D-alanine-D-alanine ligase: ddlB (SMWW4_v1c07490), ddlA (SMWW4_v1c13450).
* trans,trans-Farnesyl diphosphate => di-trans,poly-cis-Undecaprenyl diphosphate. trans,trans-Farnesyl diphosphate + 8 Isopentenyl diphosphate <=> di-trans,poly-cis-Undecaprenyl diphosphate + 8 Diphosphate (R06447, EC 2.5.1.31). Catalysed by undecaprenyl diphosphate synthase: ispU (SMWW4_v1c39040).
* di-trans,poly-cis-Undecaprenyl diphosphate => di-trans,poly-cis-Undecaprenyl phosphate. di-trans,poly-cis-Undecaprenyl diphosphate + H2O <=> di-trans,poly-cis-Undecaprenyl phosphate + Orthophosphate (R05627, EC 3.6.1.27). Catalysed by undecaprenyl-diphosphatase: bacA (SMWW4_v1c42180); undecaprenyl-diphosphatase: ybjG (SMWW4_v1c16310).

Other genes on the map:
* mtgA (SMWW4_v1c43020): biosynthetic peptidoglycan transglycosylase [K03814; EC 2.4.99.28]
* mrcA (SMWW4_v1c45650): penicillin-binding protein 1A [K05366; EC 2.4.99.28, 3.4.16.4]
* mrcB (SMWW4_v1c40900): penicillin-binding protein 1B [K05365; EC 2.4.99.28, 3.4.16.4]
* SMWW4_v1c39160: penicillin-binding protein [K05367; EC 2.4.99.28]
* ftsW (SMWW4_v1c07460): lipid II flippase [K03588; EC 2.4.99.28]
* mrdB (SMWW4_v1c11680): cell wall shape-determining protein [K05837; EC 2.4.99.28]
* SMWW4_v1c11690: penicillin-binding protein 2 [K05515; EC 3.4.16.4]
* SMWW4_v1c23630: penicillin-binding protein 2 [K05515; EC 3.4.16.4]
* ftsI (SMWW4_v1c07410): penicillin-binding protein 3 [K03587; EC 3.4.16.4]
* SMWW4_v1c23640: peptidoglycan glycosyltransferase [K03587; EC 3.4.16.4]
* dacA (SMWW4_v1c11660): D-alanyl-D-alanine carboxypeptidase [K07258; EC 3.4.16.4]
* dacC (SMWW4_v1c16130): D-alanyl-D-alanine carboxypeptidase [K07258; EC 3.4.16.4]
* dacD (SMWW4_v1c26210): D-alanyl-D-alanine carboxypeptidase [K07258; EC 3.4.16.4]
* dacB (SMWW4_v1c04210): D-alanyl-D-alanine carboxypeptidase [K07259; EC 3.4.16.4, 3.4.21.-]
* SMWW4_v1c10870: penicillin binding protein [K07259; EC 3.4.16.4, 3.4.21.-]

Compounds on the reference map, across all species:
UDP-N-acetyl-alpha-D-glucosamine; D-Alanine; trans,trans-Farnesyl diphosphate; UDP-N-acetylmuramoyl-L-alanyl-D-glutamate; D-Alanyl-D-alanine; UDP-N-acetylmuramate; UDP-N-acetylmuramoyl-L-alanine; di-trans,poly-cis-Undecaprenyl diphosphate; UDP-N-acetyl-3-(1-carboxyvinyl)-D-glucosamine; UDPMurNAc(oyl-L-Ala-D-gamma-Glu-L-Lys-D-Ala-D-Ala); MurAc(oyl-L-Ala-D-gamma-Glu-L-Lys-D-Ala-D-Ala)-diphospho-undecaprenol; UDP-N-acetylmuramoyl-L-alanyl-gamma-D-glutamyl-meso-2,6-diaminopimelate; UDP-N-acetylmuramoyl-L-alanyl-D-glutamyl-6-carboxy-L-lysyl-D-alanyl-D-alanine; UDP-N-acetylmuramoyl-L-alanyl-gamma-D-glutamyl-L-lysine; Undecaprenyl-diphospho-N-acetylmuramoyl-(N-acetylglucosamine)-L-alanyl-gamma-D-glutamyl-L-lysyl-D-alanyl-D-alanine; Undecaprenyl-diphospho-N-acetylmuramoyl-(N-acetylglucosamine)-L-alanyl-D-isoglutaminyl-L-lysyl-D-alanyl-D-alanine; Undecaprenyl-diphospho-N-acetylmuramoyl-(N-acetylglucosamine)-L-alanyl-D-isoglutaminyl-L-lysyl-(glycyl)5-D-alanyl-D-alanine; Crosslinked peptidoglycan; Undecaprenyl-diphospho-N-acetylmuramoyl-L-alanyl-D-glutamyl-meso-2,6-diaminopimeloyl-D-alanyl-D-alanine; Undecaprenyl-diphospho-N-acetylmuramoyl-(N-acetylglucosamine)-L-alanyl-D-glutamyl-meso-2,6-diaminopimeloyl-D-alanyl-D-alanine; Undecaprenyl-diphospho-N-acetylmuramoyl-(N-acetylglucosamine)-L-alanyl-D-isoglutaminyl-L-lysyl-(glycyl)-D-alanyl-D-alanine; Undecaprenyl-diphospho-N-acetylmuramoyl-(N-acetylglucosamine)-L-alanyl-D-isoglutaminyl-L-lysyl-(glycyl)3-D-alanyl-D-alanine; Undecaprenyl-diphospho-N-acetylmuramoyl-(N-acetylglucosamine)-L-alanyl-gamma-D-glutamyl-L-lysyl-(L-alanyl-L-alanyl)-D-alanyl-D-alanine; Undecaprenyl-diphospho-N-acetylmuramoyl-(N-acetylglucosamine)-L-alanyl-gamma-D-glutamyl-L-lysyl-(L-alanyl)-D-alanyl-D-alanine; di-trans,poly-cis-Undecaprenyl phosphate; di-trans,poly-cis-Undecaprenol; UDP-N-acetyl-alpha-D-muramoyl-L-alanyl-L-glutamate

Related pathways:
* D-Amino acid metabolism; Amino sugar and nucleotide sugar metabolism; Terpenoid backbone biosynthesis
